# Homologous recombination - Trachymyrmex septentrionalis
KEGG pathway tsep03440
Organism: Trachymyrmex septentrionalis (Eukaryotes > Animals > Insects > Hymenoptera)
Genes are placed on KEGG's reference pathway by orthology. The organism may not use every step.
Only part of this genome's gene assignments is listed here.
Class: Genetic Information Processing > Replication and repair

Interactions and regulation (reference wiring, genes placed by orthology)
rad50 binds mre11.
108752655 [BRIP1] binds mus101.
108748743 [BABAM] binds 108756716 [BRE] and 108753302 [BRCC3].
108754563 [BRCA2] binds Sem1.

Genes
PNPase (108749123): polyribonucleotide nucleotidyltransferase [K00962; EC 2.7.7.8]
Cdk1 (108752464): cyclin-dependent kinase 1 [K02087; EC 2.7.11.22, 2.7.11.23]
108749798: cyclin-dependent kinase 2 [K02206; EC 2.7.11.22]
Mcm5 (108754724): DNA replication licensing factor MCM5 [K02209; EC 5.6.2.3]
Mcm7 (108757082): DNA replication licensing factor MCM7 [K02210; EC 5.6.2.3]
dpa (108751339): DNA replication licensing factor MCM4 [K02212; EC 5.6.2.3]
grp (108757090): serine/threonine-protein kinase CHEK1 [K02216; EC 2.7.11.1]
DNApol-delta (108750690): DNA polymerase delta subunit 1 [K02327; EC 2.7.7.7]
Mcm2 (108752952): DNA replication licensing factor MCM2 [K02540; EC 5.6.2.3]
Mcm3 (108753360): DNA replication licensing factor MCM3 [K02541; EC 5.6.2.3]
Mcm6 (108749791): DNA replication licensing factor MCM6 [K02542; EC 5.6.2.3]
108752245: cell cycle checkpoint protein [K02830; EC 3.1.11.2]
mtSSB (108750529): single-strand DNA-binding protein [K03111]
108751323: DNA polymerase delta subunit 3 [K03504]
spn-A (108748893): DNA repair protein RAD51 [K04482]
tefu (108750240): serine-protein kinase ATM [K04728; EC 2.7.11.1]
108751760: serine/threonine-protein kinase ATR [K06640; EC 2.7.11.1]
108748752: serine/threonine-protein kinase CHEK2 [K06641; EC 2.7.11.1]
Rad17 (108755153): cell cycle checkpoint protein [K06662]
RpA-70 (108748867): replication factor A1 [K07466]
Mlh1 (108747436): DNA mismatch repair protein MLH1 [K08734]
Msh6 (108756393): DNA mismatch repair protein MSH6 [K08737]
108754563: breast cancer 2 susceptibility protein [K08775]
mus81 (108756877): crossover junction endonuclease MUS81 [K08991; EC 3.1.22.-]
108755733: ubiquitin-conjugating enzyme E2 N [K10580; EC 2.3.2.23]
HERC2 (108750574): E3 ubiquitin-protein ligase HERC2 [K10595; EC 2.3.2.26]
108752869: E3 ubiquitin-protein ligase RAD18 [K10627; EC 2.3.2.27]
108751264: BRCA1-associated RING domain protein 1 [K10683]
Uev1A (108755495): ubiquitin-conjugating enzyme E2 variant [K10704]
mus101 (108747034): topoisomerase (DNA) II binding protein 1 [K10728]
108755933: replication factor A3 [K10740]
Dna2 (108750085): DNA replication ATP-dependent helicase/nuclease Dna2 [K10742; EC 5.6.2.3, 3.1.-.-]
DNAlig1 (108747015): DNA ligase 1 [K10747; EC 6.5.1.1, 6.5.1.6, 6.5.1.7]
mre11 (108756714): double-strand break repair protein MRE11 [K10865]
rad50 (108756915): DNA repair protein RAD50 [K10866; EC 3.6.-.-]
Rad51D (108746906): RAD51-like protein 3 [K10871]
okr (108756744): DNA repair and recombination protein RAD54 and RAD54-like protein [K10875; EC 5.6.2.-]
108748643: DNA repair and recombination protein RAD54B [K10877; EC 5.6.2.-]
Xrcc2 (108750163): DNA-repair protein XRCC2 [K10879]
108752909: DNA-repair protein XRCC3 [K10880]
Sem1 (108748518): 26 proteasome complex subunit DSS1 [K10881]
Blm (108751511): bloom syndrome protein [K10901; EC 5.6.2.4]
Hus1-like (108747087): HUS1 checkpoint protein [K10903]
Rad9 (108745712): cell cycle checkpoint control protein RAD9A [K10994; EC 3.1.11.2]
108751925: histone H2A-like [K11251]
pds5 (108750349): sister chromatid cohesion protein PDS5 [K11267]
108751973: late histone H1-like [K11275]
108753302: BRCA1/BRCA2-containing complex subunit 3 [K11864; EC 3.4.19.-]
108756716: BRCA1-A complex subunit BRE [K12173]
Pif1 (108747515): ATP-dependent DNA helicase PIF1 [K15255; EC 5.6.2.3]
Gen (108753741): holliday junction resolvase GEN1/YEN1 [K15338; EC 3.1.-.-]
108752655: fanconi anemia group J protein [K15362; EC 5.6.2.3]
108748743: BRISC and BRCA1-A complex member 1 [K20776]
108753087: tumor suppressor p53-binding protein 1 [K20915]
108746818: E3 SUMO-protein ligase NSE2 [K22756; EC 2.3.2.-]
108752250: fidgetin-like protein 1 [K22766; EC 5.6.2.-]
SMC5 (108751014): structural maintenance of chromosomes protein 5 [K22803]
Nse1 (108755093): non-structural maintenance of chromosomes element 1 [K22817; EC 2.3.2.27]
108752810: non-structural maintenance of chromosomes element 3 [K22823]
Nse4 (108752615): non-structural maintenance of chromosomes element 4 [K22825]
